Carbohydrate-active enzymes of one genome, by CAZy family (locus or protein name [GenBank protein]).
Glycoside Hydrolases (GH) in 1535 proteins; GlycosylTransferases (GT) in 1809 proteins; Polysaccharide Lyases (PL) in 130 proteins; Carbohydrate Esterases (CE) in 308 proteins; Auxiliary Activitys (AA) in 237 proteins; Carbohydrate-Binding Modules (CBM) in 450 proteins

GH29
  BOLBOS01_C04P067430.1_BOLBOS01_V1 [CAN6842105.1]
  BOLC102_C04P060560.1_BOLC102_V1 [CAN6833319.1]
GH31
  BOLBOS01_C02P029890.1_BOLBOS01_V1 [CAN6851926.1]
  BOLBOS01_C01P047790.1_BOLBOS01_V1 [CAN6924811.1]
  BOLC102_C09P009670.1_BOLC102_V1 [CAN6854691.1]
  BOLBOS01_C03P065630.1_BOLBOS01_V1 [CAN6821744.1]
  BOLBOS01_C01P047800.1_BOLBOS01_V1 [CAN6924812.1]
  BOLBOS01_C03P068290.1_BOLBOS01_V1 [CAN6822010.1]
  BOLC102_C02P029020.1_BOLC102_V1 [CAN6843775.1]
  BOLC102_C06P041690.1_BOLC102_V1 [CAN6937311.1]
  BOLC102_C01P043750.1_BOLC102_V1 [CAN6918313.1]
  BOLBOS01_C06P048070.1_BOLBOS01_V1 [CAN6934232.1]
  BOLBOS01_C03P006050.1_BOLBOS01_V1 [CAN6810747.1]
  BOLC102_C01P043760.1_BOLC102_V1 [CAN6918315.1]
  BOLBOS01_C03P064430.1_BOLBOS01_V1 (fragment) [CAN6821624.1]
  BOLC102_C03P006650.1_BOLC102_V1 [CAN6805784.1]
  BOLC102_C03P066660.1_BOLC102_V1 [CAN6814031.1]
  BOLBOS01_C09P010030.1_BOLBOS01_V1 [CAN6862953.1]
  BOLBOS01_C06P042940.1_BOLBOS01_V1 [CAN6933206.1]
  BOLC102_C06P046680.1_BOLC102_V1 [CAN6937810.1]
  BOLC102_C06P046710.1_BOLC102_V1 [CAN6937813.1]
GH32
  BOLBOS01_C09P016800.1_BOLBOS01_V1 [CAN6864307.1]
  BOLBOS01_C03P023410.1_BOLBOS01_V1 [CAN6814220.1]
  BOLBOS01_C09P021230.1_BOLBOS01_V1 [CAN6865191.1]
  BOLC102_C04P042610.1_BOLC102_V1 [CAN6829803.1]
  BOLBOS01_C04P045360.1_BOLBOS01_V1 [CAN6837831.1]
  BOLBOS01_C05P059300.1_BOLBOS01_V1 [CAN6887031.1]
  BOLC102_C05P057410.1_BOLC102_V1 [CAN6893599.1]
  BOLBOS01_C06P011690.1_BOLBOS01_V1 [CAN6928239.1]
  BOLC102_C08P058530.1_BOLC102_V1 [CAN6907977.1]
  BOLBOS01_C03P006190.1_BOLBOS01_V1 (fragment) [CAN6810775.1]
  BOLC102_C03P024640.1_BOLC102_V1 [CAN6807583.1]
  BOLC102_C06P011770.1_BOLC102_V1 [CAN6931875.1]
  BOLBOS01_C01P060450.1_BOLBOS01_V1 [CAN6926077.1]
  BOLC102_C09P068450.1_BOLC102_V1 [CAN6865532.1]
  BOLBOS01_C09P016840.1_BOLBOS01_V1 [CAN6864315.1]
  BOLBOS01_C08P065350.1_BOLBOS01_V1 [CAN6902191.1]
  BOLBOS01_C09P069650.1_BOLBOS01_V1 [CAN6873649.1]
  BOLC102_C09P020080.1_BOLC102_V1 [CAN6856773.1]
  BOLC102_C09P015900.1_BOLC102_V1 [CAN6855937.1]
  BOLBOS01_C05P059290.1_BOLBOS01_V1 [CAN6887029.1]
  BOLC102_C09P015920.1_BOLC102_V1 [CAN6855941.1]
  BOLC102_C04P042640.1_BOLC102_V1 [CAN6829806.1]
  BOLC102_C04P068840.1_BOLC102_V1 [CAN6834975.1]
  BOLBOS01_C04P075560.1_BOLBOS01_V1 [CAN6843730.1]
  BOLBOS01_C05P010870.1_BOLBOS01_V1 [CAN6878506.1]
  BOLBOS01_C04P045330.1_BOLBOS01_V1 [CAN6837828.1]
  BOLC102_C05P057400.1_BOLC102_V1 [CAN6893597.1]
  BOLC102_C05P011070.1_BOLC102_V1 [CAN6885056.1]
  BOLC102_C01P056400.1_BOLC102_V1 [CAN6920843.1]
  BOLC102_C03P006800.1_BOLC102_V1 (fragment) [CAN6805799.1]
GH32+GH32
  BOLBOS01_C03P006200.1_BOLBOS01_V1 (fragment) [CAN6810777.1]
  BOLC102_C03P006810.1_BOLC102_V1 (fragment) [CAN6805800.1]
GH33
  BOLBOS01_C03P015030.1_BOLBOS01_V1 [CAN6812544.1]
  BOLC102_C03P015430.1_BOLC102_V1 [CAN6806662.1]
GH35
  BOLC102_C06P032590.1_BOLC102_V1 [CAN6936040.1]
  BOLC102_C06P024950.1_BOLC102_V1 (fragment) [CAN6934511.1]
  BOLBOS01_C02P017960.1_BOLBOS01_V1 (fragment) [CAN6849946.1]
  BOLC102_C04P023450.1_BOLC102_V1 [CAN6827177.1]
  BOLBOS01_C07P064590.1_BOLBOS01_V1 [CAN6916161.1]
  BOLBOS01_C05P043430.1_BOLBOS01_V1 [CAN6883857.1]
  BOLC102_C05P041340.1_BOLC102_V1 [CAN6890385.1]
  BOLC102_C07P008240.1_BOLC102_V1 [CAN6870330.1]
  BOLBOS01_C06P032680.1_BOLBOS01_V1 (fragment) [CAN6931154.1]
  BOLBOS01_C06P039440.1_BOLBOS01_V1 [CAN6932506.1]
  BOLBOS01_C06P030690.1_BOLBOS01_V1 [CAN6930756.1]
  BOLBOS01_C07P066630.1_BOLBOS01_V1 [CAN6916569.1]
  BOLBOS01_C09P060300.1_BOLBOS01_V1 [CAN6871779.1]
  BOLC102_C01P002890.1_BOLC102_V1 [CAN6910858.1]
  BOLBOS01_C07P057190.1_BOLBOS01_V1 [CAN6914681.1]
  BOLC102_C01P024130.1_BOLC102_V1 (fragment) [CAN6915106.1]
  BOLBOS01_C01P002810.1_BOLBOS01_V1 [CAN6917898.1]
  BOLC102_C01P052790.1_BOLC102_V1 [CAN6920121.1]
  BOLC102_C03P033300.1_BOLC102_V1 [CAN6808449.1]
  BOLC102_C05P057460.1_BOLC102_V1 [CAN6893609.1]
  BOLC102_C06P001910.1_BOLC102_V1 [CAN6929903.1]
  BOLBOS01_C03P068310.1_BOLBOS01_V1 [CAN6822012.1]
  BOLBOS01_C06P034070.1_BOLBOS01_V1 (fragment) [CAN6931432.1]
  BOLBOS01_C03P032970.1_BOLBOS01_V1 [CAN6816131.1]
  BOLC102_C06P029270.1_BOLC102_V1 (fragment) [CAN6935376.1]
  BOLBOS01_C01P039060.1_BOLBOS01_V1 (fragment) [CAN6923938.1]
  BOLBOS01_C06P026150.1_BOLBOS01_V1 (fragment) [CAN6929848.1]
  BOLBOS01_C06P008270.1_BOLBOS01_V1 (fragment) [CAN6927897.1]
  BOLBOS01_C01P027000.1_BOLBOS01_V1 (fragment) [CAN6922732.1]
  BOLBOS01_C07P063840.1_BOLBOS01_V1 [CAN6916011.1]
  BOLBOS01_C04P072490.1_BOLBOS01_V1 [CAN6843116.1]
  BOLC102_C07P066010.1_BOLC102_V1 [CAN6881040.1]
  BOLC102_C06P038030.1_BOLC102_V1 [CAN6936945.1]
  BOLBOS01_C06P001260.1_BOLBOS01_V1 [CAN6927196.1]
  BOLBOS01_C03P015560.1_BOLBOS01_V1 (fragment) [CAN6812650.1]
  BOLBOS01_C06P030700.1_BOLBOS01_V1 [CAN6930758.1]
  BOLBOS01_C07P057860.1_BOLBOS01_V1 [CAN6914815.1]
  BOLC102_C06P009250.1_BOLC102_V1 (fragment) [CAN6931371.1]
  BOLBOS01_C07P008080.1_BOLBOS01_V1 [CAN6905883.1]
  BOLBOS01_C05P033420.1_BOLBOS01_V1 [CAN6882349.1]
  BOLC102_C07P059900.1_BOLC102_V1 [CAN6879831.1]
  BOLC102_C06P031320.1_BOLC102_V1 [CAN6935786.1]
  BOLC102_C06P029260.1_BOLC102_V1 [CAN6935374.1]
  BOLBOS01_C01P057170.1_BOLBOS01_V1 [CAN6925749.1]
  BOLBOS01_C01P060460.1_BOLBOS01_V1 [CAN6926078.1]
  BOLC102_C02P018260.1_BOLC102_V1 [CAN6841622.1]
  BOLBOS01_C02P072600.1_BOLBOS01_V1 [CAN6859636.1]
  BOLBOS01_C07P040420.1_BOLBOS01_V1 (fragment) [CAN6911327.1]
  BOLC102_C09P058740.1_BOLC102_V1 [CAN6863590.1]
  BOLBOS01_C06P030710.1_BOLBOS01_V1 [CAN6930760.1]
  BOLBOS01_C03P060210.1_BOLBOS01_V1 [CAN6821202.1]
  BOLC102_C03P064360.1_BOLC102_V1 [CAN6813571.1]
  BOLC102_C03P016050.1_BOLC102_V1 [CAN6806724.1]
  BOLC102_C01P004190.1_BOLC102_V1 [CAN6911118.1]
  BOLC102_C05P032570.1_BOLC102_V1 [CAN6889356.1]
  BOLBOS01_C05P059350.1_BOLBOS01_V1 [CAN6887041.1]
  BOLBOS01_C04P026300.1_BOLBOS01_V1 [CAN6835136.1]
  BOLBOS01_C06P034060.1_BOLBOS01_V1 [CAN6931430.1]
  BOLBOS01_C02P039550.1_BOLBOS01_V1 [CAN6853026.1]
  BOLBOS01_C08P007590.1_BOLBOS01_V1 (fragment) [CAN6891710.1]
  BOLBOS01_C06P031080.1_BOLBOS01_V1 [CAN6930834.1]
  BOLC102_C06P024960.1_BOLC102_V1 (fragment) [CAN6934513.1]
  BOLC102_C01P023090.1_BOLC102_V1 [CAN6914898.1]
  BOLC102_C07P068880.1_BOLC102_V1 [CAN6881614.1]
  BOLC102_C04P042310.1_BOLC102_V1 [CAN6829773.1]
  BOLC102_C06P031310.1_BOLC102_V1 [CAN6935784.1]
  BOLC102_C03P066680.1_BOLC102_V1 [CAN6814035.1]
  BOLBOS01_C06P032690.1_BOLBOS01_V1 (fragment) [CAN6931156.1]
  BOLC102_C04P065720.1_BOLC102_V1 [CAN6834351.1]
  BOLC102_C07P066860.1_BOLC102_V1 [CAN6881210.1]
  BOLBOS01_C04P045040.1_BOLBOS01_V1 [CAN6837799.1]
  BOLBOS01_C01P003960.1_BOLBOS01_V1 [CAN6918128.1]
  BOLBOS01_C03P065650.1_BOLBOS01_V1 [CAN6821746.1]
  BOLC102_C01P036550.1_BOLC102_V1 (fragment) [CAN6917105.1]
  BOLBOS01_C01P026010.1_BOLBOS01_V1 [CAN6922538.1]
  BOLC102_C02P070410.1_BOLC102_V1 [CAN6851092.1]
  BOLC102_C01P056410.1_BOLC102_V1 [CAN6920845.1]
  BOLC102_C06P029630.1_BOLC102_V1 [CAN6935448.1]
  BOLC102_C02P039000.1_BOLC102_V1 [CAN6845582.1]
GH36
  BOLBOS01_C04P053000.1_BOLBOS01_V1 [CAN6839219.1]
  BOLC102_C02P012090.1_BOLC102_V1 [CAN6840388.1]
  BOLBOS01_C08P047230.1_BOLBOS01_V1 [CAN6898567.1]
  BOLBOS01_C09P001520.1_BOLBOS01_V1 [CAN6861251.1]
  BOLC102_C03P100160.1_BOLC102_V1 [CAN6820725.1]
  BOLC102_C09P001550.1_BOLC102_V1 [CAN6853067.1]
  BOLC102_C04P050140.1_BOLC102_V1 [CAN6831235.1]
  BOLBOS01_C09P060730.1_BOLBOS01_V1 [CAN6871865.1]
  BOLBOS01_C03P103180.1_BOLBOS01_V1 [CAN6828510.1]
  BOLC102_C09P059150.1_BOLC102_V1 [CAN6863672.1]
  BOLBOS01_C02P011980.1_BOLBOS01_V1 [CAN6848750.1]
  BOLC102_C08P043670.1_BOLC102_V1 [CAN6905004.1]
GH37
  BOLBOS01_C09P035380.1_BOLBOS01_V1 (fragment) [CAN6867739.1]
  BOLBOS01_C01P023300.1_BOLBOS01_V1 [CAN6921996.1]
  BOLBOS01_C07P055810.1_BOLBOS01_V1 [CAN6914405.1]
  BOLC102_C09P034540.1_BOLC102_V1 (fragment) [CAN6859665.1]
  BOLC102_C01P020400.1_BOLC102_V1 [CAN6914360.1]
  BOLC102_C07P058390.1_BOLC102_V1 [CAN6879529.1]
GH38
  BOLBOS01_C03P007430.1_BOLBOS01_V1 (fragment) [CAN6811024.1]
  BOLBOS01_C03P008110.1_BOLBOS01_V1 [CAN6811160.1]
  BOLC102_C03P009370.1_BOLC102_V1 (fragment) [CAN6806056.1]
  BOLBOS01_C09P012580.1_BOLBOS01_V1 [CAN6863463.1]
  BOLC102_C07P040050.1_BOLC102_V1 [CAN6876098.1]
  BOLC102_C03P070170.1_BOLC102_V1 (fragment) [CAN6814734.1]
  BOLC102_C03P008030.1_BOLC102_V1 (fragment) [CAN6805922.1]
  BOLBOS01_C03P071520.1_BOLBOS01_V1 (fragment) [CAN6822333.1]
  BOLBOS01_C03P007380.1_BOLBOS01_V1 [CAN6811014.1]
  BOLC102_C02P007800.1_BOLC102_V1 [CAN6839530.1]
  BOLBOS01_C02P052200.1_BOLBOS01_V1 (fragment) [CAN6855556.1]
  BOLC102_C03P008610.1_BOLC102_V1 [CAN6805980.1]
  BOLC102_C09P011940.1_BOLC102_V1 [CAN6855145.1]
  BOLC102_C03P007970.1_BOLC102_V1 [CAN6805916.1]
  BOLBOS01_C07P037630.1_BOLBOS01_V1 [CAN6910769.1]
  BOLC102_C02P051640.1_BOLC102_V1 (fragment) [CAN6847337.1]
  BOLBOS01_C02P007620.1_BOLBOS01_V1 [CAN6847878.1]
  BOLC102_C03P008060.1_BOLC102_V1 (fragment) [CAN6805925.1]
  BOLBOS01_C03P008900.1_BOLBOS01_V1 (fragment) [CAN6811318.1]
GH43
  BOLC102_C08P035170.1_BOLC102_V1 [CAN6903786.1]
  BOLC102_C03P062070.1_BOLC102_V1 [CAN6813113.1]
  BOLBOS01_C08P038620.1_BOLBOS01_V1 [CAN6896923.1]
  BOLBOS01_C01P035640.1_BOLBOS01_V1 [CAN6923596.1]
  BOLBOS01_C03P062310.1_BOLBOS01_V1 [CAN6821412.1]
  BOLC102_C01P032420.1_BOLC102_V1 (fragment) [CAN6916692.1]
GH47
  BOLC102_C05P026680.1_BOLC102_V1 [CAN6888178.1]
  BOLBOS01_C02P050140.1_BOLBOS01_V1 [CAN6855144.1]
  BOLBOS01_C03P053620.1_BOLBOS01_V1 [CAN6820268.1]
  BOLC102_C02P049670.1_BOLC102_V1 [CAN6846943.1]
  BOLC102_C03P096970.1_BOLC102_V1 [CAN6820087.1]
  BOLBOS01_C06P006900.1_BOLBOS01_V1 [CAN6927760.1]
  BOLC102_C03P054660.1_BOLC102_V1 [CAN6811631.1]
  BOLBOS01_C05P031160.1_BOLBOS01_V1 [CAN6882123.1]
  BOLC102_C03P081880.1_BOLC102_V1 [CAN6817076.1]
  BOLC102_C06P008200.1_BOLC102_V1 [CAN6931161.1]
  BOLBOS01_C05P028170.1_BOLBOS01_V1 [CAN6881824.1]
  BOLC102_C05P045400.1_BOLC102_V1 [CAN6891197.1]
  BOLBOS01_C03P098180.1_BOLBOS01_V1 [CAN6827510.1]
  BOLC102_C05P030150.1_BOLC102_V1 [CAN6888872.1]
  BOLBOS01_C03P083530.1_BOLBOS01_V1 [CAN6824580.1]
  BOLBOS01_C05P047500.1_BOLBOS01_V1 [CAN6884671.1]
GH51
  BOLBOS01_C09P075930.1_BOLBOS01_V1 [CAN6874905.1]
  BOLC102_C09P075060.1_BOLC102_V1 (fragment) [CAN6866854.1]
  BOLC102_C01P059890.1_BOLC102_V1 [CAN6921541.1]
  BOLC102_C09P075290.1_BOLC102_V1 [CAN6866900.1]
  BOLBOS01_C09P076150.1_BOLBOS01_V1 [CAN6874949.1]
  BOLBOS01_C03P046010.1_BOLBOS01_V1 [CAN6818739.1]
  BOLBOS01_C01P064370.1_BOLBOS01_V1 [CAN6926469.1]
  BOLC102_C03P046650.1_BOLC102_V1 [CAN6810030.1]
GH63
  BOLBOS01_C04P061190.1_BOLBOS01_V1 [CAN6840857.1]
  BOLBOS01_C05P005530.1_BOLBOS01_V1 (fragment) [CAN6877438.1]
  BOLC102_C07P020890.1_BOLC102_V1 (fragment) [CAN6872860.1]
  BOLBOS01_C06P044060.1_BOLBOS01_V1 [CAN6933430.1]
  BOLC102_C06P042730.1_BOLC102_V1 [CAN6937415.1]
  BOLBOS01_C07P019560.1_BOLBOS01_V1 (fragment) [CAN6908178.1]
  BOLC102_C05P005700.1_BOLC102_V1 (fragment) [CAN6883982.1]
GH77
  BOLC102_C02P071120.1_BOLC102_V1 (fragment) [CAN6851234.1]
  BOLC102_C07P052320.1_BOLC102_V1 (fragment) [CAN6878315.1]
  BOLBOS01_C02P060080.1_BOLBOS01_V1 (fragment) [CAN6857132.1]
  BOLBOS01_C07P049560.1_BOLBOS01_V1 (fragment) [CAN6913155.1]
  BOLC102_C09P010290.1_BOLC102_V1 [CAN6854815.1]
  BOLBOS01_C09P010860.1_BOLBOS01_V1 [CAN6863119.1]
GH79
  BOLC102_C08P013120.1_BOLC102_V1 [CAN6899624.1]
  BOLC102_C07P049660.1_BOLC102_V1 [CAN6877783.1]
  BOLC102_C09P072060.1_BOLC102_V1 [CAN6866254.1]
  BOLBOS01_C09P073270.1_BOLBOS01_V1 [CAN6874373.1]
  BOLBOS01_C08P017150.1_BOLBOS01_V1 [CAN6893622.1]
  BOLBOS01_C07P046980.1_BOLBOS01_V1 [CAN6912639.1]
GH81
  BOLBOS01_C09P066130.1_BOLBOS01_V1 [CAN6872945.1]
  BOLC102_C09P064750.1_BOLC102_V1 [CAN6864792.1]
  BOLC102_C02P008420.1_BOLC102_V1 (fragment) [CAN6839654.1]
  BOLBOS01_C02P008230.1_BOLBOS01_V1 (fragment) [CAN6848000.1]
  BOLC102_C05P016610.1_BOLC102_V1 [CAN6886164.1]
  BOLBOS01_C05P017460.1_BOLBOS01_V1 [CAN6879824.1]
GH85
  BOLC102_C03P003230.1_BOLC102_V1 [CAN6805339.1]
  BOLBOS01_C01P064050.1_BOLBOS01_V1 (fragment) [CAN6926437.1]
  BOLC102_C01P059570.1_BOLC102_V1 (fragment) [CAN6921477.1]
  BOLBOS01_C02P054480.1_BOLBOS01_V1 [CAN6856012.1]
  BOLBOS01_C02P054550.1_BOLBOS01_V1 (fragment) [CAN6856026.1]
  BOLBOS01_C01P064020.1_BOLBOS01_V1 [CAN6926434.1]
  BOLBOS01_C01P064070.1_BOLBOS01_V1 (fragment) [CAN6926439.1]
  BOLC102_C01P059560.1_BOLC102_V1 [CAN6921475.1]
  BOLC102_C01P059630.1_BOLC102_V1 (fragment) [CAN6921489.1]
  BOLBOS01_C02P054410.1_BOLBOS01_V1 [CAN6855998.1]
  BOLBOS01_C01P064120.1_BOLBOS01_V1 [CAN6926444.1]
  BOLBOS01_C03P002720.1_BOLBOS01_V1 [CAN6810081.1]
GH89
  BOLBOS01_C02P006680.1_BOLBOS01_V1 (fragment) [CAN6847690.1]
  BOLC102_C02P006660.1_BOLC102_V1 [CAN6839302.1]
GH95
  BOLBOS01_C01P004650.1_BOLBOS01_V1 [CAN6918266.1]
  BOLC102_C01P004930.1_BOLC102_V1 [CAN6911266.1]
GH100
  BOLBOS01_C03P035810.1_BOLBOS01_V1 [CAN6816699.1]
  BOLBOS01_C09P059000.1_BOLBOS01_V1 [CAN6871519.1]
  BOLC102_C06P051010.1_BOLC102_V1 [CAN6938243.1]
  BOLC102_C05P064210.1_BOLC102_V1 [CAN6894958.1]
  BOLBOS01_C04P029310.1_BOLBOS01_V1 [CAN6835738.1]
  BOLBOS01_C05P041480.1_BOLBOS01_V1 [CAN6883467.1]
  BOLC102_C03P036210.1_BOLC102_V1 [CAN6808740.1]
  BOLBOS01_C03P092970.1_BOLBOS01_V1 [CAN6826468.1]
  BOLBOS01_C01P067470.1_BOLBOS01_V1 [CAN6926779.1]
  BOLBOS01_C05P066050.1_BOLBOS01_V1 [CAN6888381.1]
  BOLC102_C08P011170.1_BOLC102_V1 [CAN6899234.1]
  BOLBOS01_C06P052140.1_BOLBOS01_V1 [CAN6935045.1]
  BOLBOS01_C08P015150.1_BOLBOS01_V1 [CAN6893222.1]
  BOLC102_C09P057360.1_BOLC102_V1 [CAN6863314.1]
  BOLC102_C03P091680.1_BOLC102_V1 [CAN6819036.1]
  BOLC102_C01P004290.1_BOLC102_V1 [CAN6911138.1]
  BOLBOS01_C01P004060.1_BOLBOS01_V1 [CAN6918148.1]
  BOLC102_C05P039440.1_BOLC102_V1 [CAN6890099.1]
  BOLC102_C04P026810.1_BOLC102_V1 [CAN6827849.1]
  BOLC102_C05P021830.1_BOLC102_V1 [CAN6887208.1]
  BOLBOS01_C05P022820.1_BOLBOS01_V1 [CAN6880909.1]
  BOLC102_C01P062960.1_BOLC102_V1 [CAN6922155.1]
GH116
  BOLC102_C03P034880.1_BOLC102_V1 [CAN6808607.1]
  BOLC102_C02P047760.1_BOLC102_V1 [CAN6846561.1]
  BOLBOS01_C05P003410.1_BOLBOS01_V1 (fragment) [CAN6877014.1]
  BOLC102_C07P016090.1_BOLC102_V1 (fragment) [CAN6871900.1]
  BOLC102_C01P043930.1_BOLC102_V1 [CAN6918349.1]
  BOLBOS01_C06P015330.1_BOLBOS01_V1 [CAN6928603.1]
  BOLC102_C06P014820.1_BOLC102_V1 [CAN6932485.1]
  BOLBOS01_C06P016550.1_BOLBOS01_V1 [CAN6928725.1]
  BOLBOS01_C02P048460.1_BOLBOS01_V1 [CAN6854808.1]
  BOLC102_C01P014160.1_BOLC102_V1 (fragment) [CAN6913112.1]
  BOLBOS01_C07P015950.1_BOLBOS01_V1 (fragment) [CAN6907457.1]
  BOLBOS01_C01P047970.1_BOLBOS01_V1 [CAN6924829.1]
  BOLBOS01_C03P034500.1_BOLBOS01_V1 [CAN6816437.1]
GH123
  BOLBOS01_C08P007550.1_BOLBOS01_V1 [CAN6891702.1]
  BOLC102_C08P007820.1_BOLC102_V1 [CAN6898564.1]
  BOLBOS01_C08P009080.1_BOLBOS01_V1 [CAN6892008.1]
GH146
  BOLC102_C03P007370.1_BOLC102_V1 [CAN6805856.1]
  BOLBOS01_C03P006780.1_BOLBOS01_V1 [CAN6810893.1]
  BOLC102_C02P006110.1_BOLC102_V1 [CAN6839192.1]
  BOLC102_C09P067680.1_BOLC102_V1 (fragment) [CAN6865378.1]
  BOLBOS01_C02P006100.1_BOLBOS01_V1 [CAN6847574.1]
  BOLBOS01_C09P068900.1_BOLBOS01_V1 (fragment) [CAN6873499.1]
GH152
  BOLC102_C02P046730.1_BOLC102_V1 [CAN6846355.1]
  BOLC102_C08P053360.1_BOLC102_V1 [CAN6906942.1]
  BOLC102_C06P052890.1_BOLC102_V1 [CAN6938431.1]
  BOLBOS01_C01P023470.1_BOLBOS01_V1 [CAN6922030.1]
  BOLBOS01_C08P022110.1_BOLBOS01_V1 (fragment) [CAN6894615.1]
  BOLC102_C08P028790.1_BOLC102_V1 [CAN6902758.1]
  BOLC102_C08P018290.1_BOLC102_V1 [CAN6900658.1]
  BOLBOS01_C08P060210.1_BOLBOS01_V1 [CAN6901163.1]
  BOLBOS01_C02P057670.1_BOLBOS01_V1 [CAN6856650.1]
  BOLBOS01_C04P025490.1_BOLBOS01_V1 [CAN6834974.1]
  BOLBOS01_C02P039860.1_BOLBOS01_V1 [CAN6853088.1]
  BOLC102_C08P028820.1_BOLC102_V1 [CAN6902764.1]
  BOLC102_C05P017800.1_BOLC102_V1 [CAN6886402.1]
  BOLC102_C08P028800.1_BOLC102_V1 [CAN6902760.1]
  BOLC102_C07P058470.1_BOLC102_V1 [CAN6879545.1]
  BOLC102_C04P047690.1_BOLC102_V1 [CAN6830746.1]
  BOLBOS01_C06P054220.1_BOLBOS01_V1 [CAN6935461.1]
  BOLBOS01_C05P018620.1_BOLBOS01_V1 [CAN6880056.1]
  BOLC102_C06P055000.1_BOLC102_V1 [CAN6938642.1]
  BOLBOS01_C06P055640.1_BOLBOS01_V1 [CAN6935745.1]
  BOLBOS01_C06P022950.1_BOLBOS01_V1 (fragment) [CAN6929365.1]
  BOLBOS01_C03P000880.1_BOLBOS01_V1 [CAN6809713.1]
  BOLC102_C03P086750.1_BOLC102_V1 [CAN6818050.1]
  BOLBOS01_C06P055620.1_BOLBOS01_V1 [CAN6935741.1]
  BOLBOS01_C08P058180.1_BOLBOS01_V1 (fragment) [CAN6900757.1]
  BOLC102_C03P082850.1_BOLC102_V1 [CAN6817270.1]
  BOLC102_C02P036650.1_BOLC102_V1 [CAN6845301.1]
  BOLBOS01_C03P084480.1_BOLBOS01_V1 [CAN6824770.1]
  BOLBOS01_C07P055890.1_BOLBOS01_V1 [CAN6914421.1]
  BOLC102_C08P018300.1_BOLC102_V1 (fragment) [CAN6900660.1]
  BOLBOS01_C08P032640.1_BOLBOS01_V1 [CAN6896325.1]
  BOLBOS01_C04P025080.1_BOLBOS01_V1 (fragment) [CAN6834892.1]
  BOLC102_C02P056840.1_BOLC102_V1 [CAN6848377.1]
  BOLBOS01_C04P068220.1_BOLBOS01_V1 [CAN6842263.1]
  BOLBOS01_C06P037960.1_BOLBOS01_V1 (fragment) [CAN6932210.1]
  BOLBOS01_C06P056380.1_BOLBOS01_V1 [CAN6935893.1]
  BOLC102_C08P053390.1_BOLC102_V1 (fragment) [CAN6906948.1]
  BOLC102_C01P013030.1_BOLC102_V1 [CAN6912886.1]
  BOLC102_C04P074910.1_BOLC102_V1 [CAN6836189.1]
  BOLBOS01_C01P003120.1_BOLBOS01_V1 [CAN6917960.1]
  BOLBOS01_C04P081440.1_BOLBOS01_V1 [CAN6844906.1]
  BOLBOS01_C04P050230.1_BOLBOS01_V1 [CAN6838665.1]
  BOLBOS01_C02P038180.1_BOLBOS01_V1 [CAN6852755.1]
  BOLBOS01_C01P013230.1_BOLBOS01_V1 [CAN6919982.1]
  BOLC102_C02P037600.1_BOLC102_V1 [CAN6845442.1]
  BOLC102_C03P001440.1_BOLC102_V1 [CAN6804999.1]
  BOLBOS01_C06P015070.1_BOLBOS01_V1 (fragment) [CAN6928577.1]
  BOLBOS01_C03P079260.1_BOLBOS01_V1 [CAN6823726.1]
  BOLC102_C01P000170.1_BOLC102_V1 [CAN6910314.1]
  BOLBOS01_C04P052050.1_BOLBOS01_V1 [CAN6839029.1]
  BOLBOS01_C02P037310.1_BOLBOS01_V1 [CAN6852668.1]
  BOLC102_C06P021450.1_BOLC102_V1 (fragment) [CAN6933811.1]
  BOLBOS01_C06P055650.1_BOLBOS01_V1 [CAN6935747.1]
  BOLC102_C08P028840.1_BOLC102_V1 (fragment) [CAN6902768.1]
  BOLC102_C06P036530.1_BOLC102_V1 (fragment) [CAN6936795.1]
  BOLC102_C07P054400.1_BOLC102_V1 [CAN6878731.1]
  BOLBOS01_C05P018590.1_BOLBOS01_V1 [CAN6880050.1]
  BOLC102_C06P014540.1_BOLC102_V1 (fragment) [CAN6932429.1]
  BOLBOS01_C07P051580.1_BOLBOS01_V1 (fragment) [CAN6913559.1]
  BOLBOS01_C01P019050.1_BOLBOS01_V1 [CAN6921146.1]
  BOLC102_C01P020580.1_BOLC102_V1 [CAN6914396.1]
  BOLC102_C06P054220.1_BOLC102_V1 [CAN6938564.1]
  BOLC102_C05P017830.1_BOLC102_V1 [CAN6886408.1]
  BOLC102_C02P039310.1_BOLC102_V1 [CAN6845613.1]
  BOLC102_C04P022850.1_BOLC102_V1 [CAN6827057.1]
  BOLC102_C01P018800.1_BOLC102_V1 [CAN6914040.1]
  BOLBOS01_C09P066420.1_BOLBOS01_V1 (fragment) [CAN6873003.1]
  BOLC102_C04P049470.1_BOLC102_V1 [CAN6831101.1]
  BOLBOS01_C08P032620.1_BOLBOS01_V1 [CAN6896323.1]
  BOLBOS01_C08P060240.1_BOLBOS01_V1 (fragment) [CAN6901169.1]
  BOLC102_C08P018330.1_BOLC102_V1 (fragment) [CAN6900666.1]
  BOLBOS01_C08P022130.1_BOLBOS01_V1 (fragment) [CAN6894619.1]
  BOLBOS01_C07P045040.1_BOLBOS01_V1 [CAN6912251.1]
  BOLC102_C07P006060.1_BOLC102_V1 (fragment) [CAN6869894.1]
  BOLBOS01_C06P016270.1_BOLBOS01_V1 (fragment) [CAN6928697.1]
  BOLBOS01_C09P078490.1_BOLBOS01_V1 [CAN6875417.1]
  BOLBOS01_C02P069450.1_BOLBOS01_V1 (fragment) [CAN6859006.1]
  BOLBOS01_C03P088120.1_BOLBOS01_V1 [CAN6825498.1]
  BOLC102_C02P066930.1_BOLC102_V1 (fragment) [CAN6850395.1]
  BOLC102_C06P036550.1_BOLC102_V1 [CAN6936797.1]
  BOLC102_C09P077640.1_BOLC102_V1 [CAN6867370.1]
  BOLBOS01_C02P047540.1_BOLBOS01_V1 [CAN6854624.1]
  BOLC102_C06P054240.1_BOLC102_V1 [CAN6938566.1]
  BOLBOS01_C06P058150.1_BOLBOS01_V1 [CAN6936247.1]
  BOLBOS01_C06P037920.1_BOLBOS01_V1 [CAN6932202.1]
  BOLC102_C06P034730.1_BOLC102_V1 [CAN6936468.1]
  BOLC102_C01P013020.1_BOLC102_V1 [CAN6912884.1]
  BOLBOS01_C07P006100.1_BOLBOS01_V1 [CAN6905487.1]
  BOLBOS01_C01P000160.1_BOLBOS01_V1 [CAN6917368.1]
  BOLBOS01_C01P013220.1_BOLBOS01_V1 [CAN6919980.1]
  BOLBOS01_C08P058170.1_BOLBOS01_V1 [CAN6900755.1]
  BOLC102_C07P006070.1_BOLC102_V1 [CAN6869896.1]
  BOLC102_C03P078170.1_BOLC102_V1 [CAN6816334.1]
  BOLC102_C01P003370.1_BOLC102_V1 [CAN6910954.1]
  BOLBOS01_C01P021670.1_BOLBOS01_V1 [CAN6921670.1]
  BOLBOS01_C07P006090.1_BOLBOS01_V1 (fragment) [CAN6905485.1]
  BOLC102_C07P047830.1_BOLC102_V1 [CAN6877417.1]
  BOLBOS01_C06P036180.1_BOLBOS01_V1 [CAN6931854.1]
  BOLC102_C04P061330.1_BOLC102_V1 [CAN6833473.1]
GH152+GH152
  BOLC102_C06P054230.1_BOLC102_V1 (fragment) [CAN6938565.1]
  BOLC102_C05P016540.1_BOLC102_V1 [CAN6886150.1]
  BOLBOS01_C05P017390.1_BOLBOS01_V1 [CAN6879810.1]
  BOLBOS01_C06P055630.1_BOLBOS01_V1 (fragment) [CAN6935743.1]
GH188
  BOLC102_C07P053530.1_BOLC102_V1 [CAN6878557.1]
GHnc
  BOLC102_C05P014590.1_BOLC102_V1 [CAN6885760.1]
  BOLBOS01_C05P026280.1_BOLBOS01_V1 [CAN6881601.1]
  BOLBOS01_C03P040160.1_BOLBOS01_V1 [CAN6817569.1]
  BOLC102_C05P024670.1_BOLC102_V1 [CAN6887776.1]
  BOLC102_C03P040770.1_BOLC102_V1 [CAN6809196.1]
GHnc+CBM43
  BOLC102_C02P071990.1_BOLC102_V1 (fragment) [CAN6851408.1]
  BOLBOS01_C02P074030.1_BOLBOS01_V1 (fragment) [CAN6859922.1]
GHnc+GHnc
  BOLBOS01_C05P014470.1_BOLBOS01_V1 [CAN6879226.1]
GHnc+GT64
  BOLBOS01_C02P002300.1_BOLBOS01_V1 [CAN6846814.1]
  BOLC102_C02P002170.1_BOLC102_V1 [CAN6838404.1]

This is Brassica oleracea (part 3 of 9).